Chorismate biosynthesis in Chitinophaga jiangningensis

Class: Metabolic intermediate biosynthesis. Proteins placed by automatic annotation (unreviewed entries).

Sub-pathway: chorismate from D-erythrose 4-phosphate and phosphoenolpyruvate
Step 3 of 7: 3-dehydroquinate dehydratase (EC 4.2.1.10). Genes: aroQ (SAMN05444266_104428, A0A1M7CQ43)
  3-dehydroquinate = 3-dehydroshikimate + H2O [RHEA:21096]
Step 5 of 7: shikimate kinase (EC 2.7.1.71). Genes: aroK (SAMN05444266_102423, A0A1M6YQ11)
  shikimate + ATP = 3-phosphoshikimate + ADP + H(+) [RHEA:13121]
Step 6 of 7: 3-phosphoshikimate 1-carboxyvinyltransferase (EC 2.5.1.19). Genes: aroA (SAMN05444266_106497, A0A1M7GBV6)
  3-phosphoshikimate + phosphoenolpyruvate = 5-O-(1-carboxyvinyl)-3-phosphoshikimate + phosphate [RHEA:21256]
Step 7 of 7: chorismate synthase (EC 4.2.3.5). Genes: aroC (SAMN05444266_106498, A0A1M7GCI3)
  5-O-(1-carboxyvinyl)-3-phosphoshikimate = chorismate + phosphate [RHEA:21020]
